A KEGG organism pathway
Organism: Pseudomonas iranensis (Prokaryotes > Bacteria > other Gammaproteobacteria > Pseudomonas)
Projected from a reference pathway through KEGG orthologs, so not all of it need apply to this organism.
Only part of this genome's gene assignments is listed here.

Reaction sequence 1 (genes listed for only part of it):
Step 1: L-Methionine => S-Adenosyl-L-methionine. Orthophosphate + Diphosphate + S-Adenosyl-L-methionine <=> ATP + L-Methionine + H2O (R00177, EC 2.5.1.6). Catalysed by S-adenosylmethionine synthetase: metK (HU724_026290).
Step 2: S-Adenosyl-L-methionine => S-Adenosylmethioninamine. S-Adenosyl-L-methionine + H+ <=> S-Adenosylmethioninamine + CO2 (R00178, EC 4.1.1.50). Catalysed by S-adenosylmethionine decarboxylase: speD (HU724_025535).
Step 3: S-Adenosylmethioninamine => 5'-Methylthioadenosine. S-Adenosylmethioninamine + Putrescine <=> 5'-Methylthioadenosine + Spermidine (R01920, EC 2.5.1.16). Catalysed by spermidine synthase: speE (HU724_009380).
Step 4: 5'-Methylthioadenosine => 5-Methylthio-D-ribose. Reaction R01401.
Step 5: 5-Methylthio-D-ribose => S-Methyl-5-thio-D-ribose 1-phosphate. Reaction R04143.
Alternative to steps 4-5: 5'-Methylthioadenosine => S-Methyl-5-thio-D-ribose 1-phosphate. 5'-Methylthioadenosine + Orthophosphate <=> Adenine + S-Methyl-5-thio-D-ribose 1-phosphate (R01402, EC 2.4.2.28). Catalysed by purine-nucleoside/S-methyl-5'-thioadenosine phosphorylase / adenosine deaminase: pgeF (HU724_024150).
Step 6: S-Methyl-5-thio-D-ribose 1-phosphate <=> S-Methyl-5-thio-D-ribulose 1-phosphate (R04420, EC 5.3.1.23). Catalysed by methylthioribose-1-phosphate isomerase: mtnA (HU724_020405).
Step 7: S-Methyl-5-thio-D-ribulose 1-phosphate => 2,3-Diketo-5-methylthiopentyl-1-phosphate. S-Methyl-5-thio-D-ribulose 1-phosphate <=> 2,3-Diketo-5-methylthiopentyl-1-phosphate + H2O (R07392, EC 4.2.1.109). Catalysed by methylthioribulose-1-phosphate dehydratase: HU724_009340.
Step 8: 2,3-Diketo-5-methylthiopentyl-1-phosphate => 2-Hydroxy-3-keto-5-methylthiopentenyl-1-phosphate. Reaction R07393.
Step 9: 2-Hydroxy-3-keto-5-methylthiopentenyl-1-phosphate => 1,2-Dihydroxy-5-(methylthio)pent-1-en-3-one. Reaction R07394.
Alternative to steps 8-9: 2,3-Diketo-5-methylthiopentyl-1-phosphate => 1,2-Dihydroxy-5-(methylthio)pent-1-en-3-one. 2,3-Diketo-5-methylthiopentyl-1-phosphate + H2O <=> 1,2-Dihydroxy-5-(methylthio)pent-1-en-3-one + Orthophosphate (R07395, EC 3.1.3.77). Catalysed by enolase-phosphatase E1: mtnC (HU724_009350).
Step 10: 1,2-Dihydroxy-5-(methylthio)pent-1-en-3-one => 4-Methylthio-2-oxobutanoic acid. 1,2-Dihydroxy-5-(methylthio)pent-1-en-3-one + Oxygen <=> 4-Methylthio-2-oxobutanoic acid + Formate (R07364, EC 1.13.11.54). Catalysed by 1,2-dihydroxy-3-keto-5-methylthiopentene dioxygenase: HU724_009345.
Step 11: 4-Methylthio-2-oxobutanoic acid => L-Methionine. 4-Methylthio-2-oxobutanoic acid + L-Glutamate <=> L-Methionine + 2-Oxoglutarate (R07396, EC 2.6.1.57). Catalysed by aromatic-amino-acid transaminase: HU724_010130.

Reaction sequence 2:
Step 1: L-Methionine => S-Adenosyl-L-methionine. Reaction R00177 (metK), as in step 1 of reaction sequence 1.
Step 2: S-Adenosyl-L-methionine => S-Adenosyl-L-homocysteine. S-Adenosyl-L-methionine + DNA cytosine <=> S-Adenosyl-L-homocysteine + 5-Methylcytosine in DNA (R04858, EC 2.1.1.37). Catalysed by DNA (cytosine-5)-methyltransferase 1: HU724_010380.
Step 3: S-Adenosyl-L-homocysteine => L-Homocysteine. S-Adenosyl-L-homocysteine + H2O <=> Adenosine + L-Homocysteine (R00192, EC 3.13.2.1). Catalysed by adenosylhomocysteinase: ahcY (HU724_026340).
Step 4: L-Serine + L-Homocysteine => L-Cystathionine. L-Serine + L-Homocysteine <=> L-Cystathionine + H2O (R01290, EC 4.2.1.22). Catalysed by cystathionine beta-synthase: HU724_016600.

Reaction sequence 3:
Step 1: L-Serine <=> O-Acetyl-L-serine. L-Serine + Acetyl-CoA <=> O-Acetyl-L-serine + CoA (R00586, EC 2.3.1.30). Catalysed by serine O-acetyltransferase: HU724_002120, cysE (HU724_022995).
Step 2: O-Acetyl-L-serine + Hydrogen sulfide => L-Cysteine. O-Acetyl-L-serine + Hydrogen sulfide <=> L-Cysteine + Acetate (R00897, EC 2.5.1.47). Catalysed by cysteine synthase: HU724_006970, cysK (HU724_007785).

Reaction sequence 4 (genes listed for only part of it):
Step 1: L-Aspartate => 4-Phospho-L-aspartate. ATP + L-Aspartate <=> ADP + 4-Phospho-L-aspartate (R00480, EC 2.7.2.4). Catalysed by aspartate kinase: HU724_021390.
Step 2: 4-Phospho-L-aspartate => L-Aspartate 4-semialdehyde. L-Aspartate 4-semialdehyde + Orthophosphate + NADP+ <=> 4-Phospho-L-aspartate + NADPH + H+ (R02291, EC 1.2.1.11). Catalysed by aspartate-semialdehyde dehydrogenase: asd (HU724_010235).
Step 3: L-Aspartate 4-semialdehyde <=> L-Homoserine. L-Homoserine + NAD+ <=> L-Aspartate 4-semialdehyde + NADH + H+ (R01773, EC 1.1.1.3). Catalysed by homoserine dehydrogenase: HU724_006020. Alternatively: L-Homoserine + NADP+ <=> L-Aspartate 4-semialdehyde + NADPH + H+ (R01775, EC 1.1.1.3). Catalysed by homoserine dehydrogenase: HU724_006020.
Step 4: L-Homoserine <=> O-Succinyl-L-homoserine. Succinyl-CoA + L-Homoserine <=> CoA + O-Succinyl-L-homoserine (R01777, EC 2.3.1.46). Catalysed by homoserine O-acetyltransferase/O-succinyltransferase: HU724_026550.
Step 5: O-Succinyl-L-homoserine => L-Cystathionine. Reaction R03260.
Step 6: From the product of step 3: L-Homoserine => O-Phospho-L-homoserine. Reaction R01771.
Step 7: O-Phospho-L-homoserine => L-Cystathionine. Reaction R13363.
Step 8: L-Cystathionine => L-Homocysteine. L-Cystathionine + H2O <=> L-Homocysteine + Ammonia + Pyruvate (R01286, EC 4.4.1.13). Catalysed by cysteine-S-conjugate beta-lyase: HU724_015425.
Step 9: L-Homocysteine => L-Methionine. 5-Methyltetrahydrofolate + L-Homocysteine <=> Tetrahydrofolate + L-Methionine (R00946, EC 2.1.1.13). Catalysed by 5-methyltetrahydrofolate--homocysteine methyltransferase: metH (HU724_012925). Alternatively: 5-Methyltetrahydropteroyltri-L-glutamate + L-Homocysteine <=> Tetrahydropteroyltri-L-glutamate + L-Methionine (R04405, EC 2.1.1.14). Catalysed by 5-methyltetrahydropteroyltriglutamate--homocysteine methyltransferase: metE (HU724_016595).

Further reactions:
L-Cystathionine <=> L-Cysteine. L-Cystathionine + H2O <=> L-Cysteine + Ammonia + 2-Oxobutanoate (R01001, EC 4.4.1.1). Catalysed by cystathionine gamma-lyase: HU724_016605.
5'-Methylthioadenosine => 5'-S-Methyl-5'-thioinosine. 5'-Methylthioadenosine + H2O <=> 5'-S-Methyl-5'-thioinosine + Ammonia (R09660, EC 3.5.4.31). Catalysed by 5-methylthioadenosine/S-adenosylhomocysteine deaminase: HU724_020410.
5'-S-Methyl-5'-thioinosine => S-Methyl-5-thio-D-ribose 1-phosphate. 5'-S-Methyl-5'-thioinosine + Orthophosphate <=> Hypoxanthine + S-Methyl-5-thio-D-ribose 1-phosphate (R09668, EC 2.4.2.44). Catalysed by 5'-methylthioinosine phosphorylase: HU724_019465.
1,2-Dihydroxy-5-(methylthio)pent-1-en-3-one => 3-(Methylthio)propanoate. 1,2-Dihydroxy-5-(methylthio)pent-1-en-3-one + Oxygen <=> 3-(Methylthio)propanoate + Formate + CO (R07363, EC 1.13.11.53). Catalysed by 1,2-dihydroxy-3-keto-5-methylthiopentene dioxygenase: HU724_009345.
S-Inosyl-L-homocysteine => S-Adenosyl-L-homocysteine. S-Adenosyl-L-homocysteine + H2O <=> S-Inosyl-L-homocysteine + Ammonia (R00193, EC 3.5.4.28). Catalysed by 5-methylthioadenosine/S-adenosylhomocysteine deaminase: HU724_020410.
L-Homoserine => O-Acetyl-L-homoserine. Acetyl-CoA + L-Homoserine <=> CoA + O-Acetyl-L-homoserine (R01776, EC 2.3.1.31). Catalysed by homoserine O-acetyltransferase/O-succinyltransferase: HU724_026550.
2-Oxobutanoate <=> (S)-2-Aminobutanoate. (S)-2-Aminobutanoate + 2-Oxoglutarate <=> 2-Oxobutanoate + L-Glutamate (R10991, EC 2.6.1.42). Catalysed by branched-chain amino acid aminotransferase: HU724_017575.
(S)-2-Aminobutanoate => gamma-L-Glutamyl-L-2-aminobutyrate. ATP + L-Glutamate + (S)-2-Aminobutanoate <=> ADP + Orthophosphate + gamma-L-Glutamyl-L-2-aminobutyrate (R10993, EC 6.3.2.2). Catalysed by glutamate---cysteine ligase: gshA (HU724_002170).
L-Cysteine <=> Pyruvate. L-Cysteine + H2O <=> Hydrogen sulfide + Pyruvate + Ammonia (R00782, EC 4.4.1.1, 4.4.1.13, 4.4.1.28). Catalysed by cystathionine gamma-lyase: HU724_016605; cysteine-S-conjugate beta-lyase: HU724_015425; L-cysteine desulfidase: HU724_006970.
3-Sulfino-L-alanine => 3-Sulfinylpyruvate. 3-Sulfino-L-alanine + 2-Oxoglutarate <=> 3-Sulfinylpyruvate + L-Glutamate (R02619, EC 2.6.1.1). Catalysed by aspartate aminotransferase: HU724_008165.
Mercaptopyruvate => Pyruvate. Mercaptopyruvate + Thioredoxin <=> Hydrogen sulfide + Pyruvate + Thioredoxin disulfide (R03105, EC 2.8.1.2). Catalysed by thiosulfate/3-mercaptopyruvate sulfurtransferase: rhdA (HU724_003445), HU724_026650.
L-Cysteine <=> Mercaptopyruvate. L-Cysteine + 2-Oxoglutarate <=> Mercaptopyruvate + Glutamate (R00896, EC 2.6.1.1). Catalysed by aspartate aminotransferase: HU724_008165.
L-Cysteate <=> 3-Sulfopyruvate. L-Cysteate + 2-Oxoglutarate <=> 3-Sulfopyruvate + L-Glutamate (R02433, EC 2.6.1.1). Catalysed by aspartate aminotransferase: HU724_008165.
L-Cysteine <=> D-Cysteine (R00903, EC 5.1.1.10). Catalysed by amino-acid racemase: HU724_014305.
D-Cysteine => Pyruvate. D-Cysteine + H2O <=> Hydrogen sulfide + Ammonia + Pyruvate (R01874, EC 4.4.1.15). Catalysed by D-cysteine desulfhydrase: HU724_002115.
L-Cystine => Thiocysteine. L-Cystine + H2O <=> Pyruvate + Ammonia + Thiocysteine (R02408, EC 4.4.1.1, 4.4.1.13). Catalysed by cystathionine gamma-lyase: HU724_016605; cysteine-S-conjugate beta-lyase: HU724_015425.
L-Serine => Dehydroalanine. L-Serine <=> Dehydroalanine + H2O (R00590, EC 4.3.1.17). Catalysed by L-serine dehydratase: HU724_005480, HU724_021915, HU724_026130.
O-Phospho-L-serine <=> 3-Phosphonooxypyruvate. O-Phospho-L-serine + 2-Oxoglutarate <=> 3-Phosphonooxypyruvate + L-Glutamate (R04173, EC 2.6.1.52). Catalysed by phosphoserine aminotransferase: serC (HU724_020395).
3-Phosphonooxypyruvate <=> 3-Phospho-D-glycerate. 3-Phospho-D-glycerate + NAD+ <=> 3-Phosphonooxypyruvate + NADH + H+ (R01513, EC 1.1.1.95). Catalysed by D-3-phosphoglycerate dehydrogenase / 2-oxoglutarate reductase: HU724_013765, serA (HU724_026865).
O-Phospho-L-serine => L-Cysteine. O-Phospho-L-serine + Hydrogen sulfide <=> L-Cysteine + Orthophosphate (R07274, EC 2.5.1.47). Catalysed by cysteine synthase: HU724_006970, cysK.
O-Acetyl-L-serine => S-Sulfo-L-cysteine. O-Acetyl-L-serine + Thiosulfate <=> S-Sulfo-L-cysteine + Acetate (R03132, EC 2.5.1.144). Catalysed by S-sulfo-L-cysteine synthase (O-acetyl-L-serine-dependent): cysM (HU724_021120).
L-Methionine S-oxide => L-Methionine. L-Methionine + Thioredoxin disulfide + H2O <=> L-Methionine S-oxide + Thioredoxin (R02025, EC 1.8.4.14). Catalysed by L-methionine (R)-S-oxide reductase: HU724_019955.

Name of this pathway: Cysteine and methionine metabolism - Pseudomonas iranensis
KEGG pathway pie00270
Class: Metabolism > Amino acid metabolism

Modules complete in this genome:
Cysteine biosynthesis, serine => cysteine (M00021)
Methionine degradation (M00035)
Methionine salvage pathway (M00034)
Cysteine biosynthesis, homocysteine + serine => cysteine (M00338)
